Clusters of the STRING functional association network
Organism: Oryza meridionalis

Mixed, incl. WUSCHEL-related homeobox 8/9-like, and Ovate protein family: A0A0E0C1X7, A0A0E0ECF4, A0A0E0ELA6, A0A0E0EYD2, A0A0E0F2Q9
Mixed, incl. Mediator of RNA polymerase II transcription subunit 15a/b/c-like, and Protein XRI1: A0A0E0EJM0, A0A0E0EMA8, A0A0E0F5W2, A0A0E0F9N9, A0A0E0FAU5, A0A0E0FCJ8, A0A0E0FDB0
Mixed, incl. Mitochondrial termination factor repeats, and Domain of unknown function DUF4005: A0A0E0C1V2, A0A0E0CBW7, A0A0E0CE97, A0A0E0CN58, A0A0E0DZA7, A0A0E0DZB8, A0A0E0E1S8
Mixed, incl. Galactolipase activity, and Protein PYRICULARIA ORYZAE RESISTANCE 21: A0A0E0C6D5, A0A0E0E281, A0A0E0EGN7, A0A0E0EGN8, A0A0E0F7U7
Protein PHYTOCHROME KINASE SUBSTRATE, and Chloroplast accumulation movement: A0A0E0CWP5, A0A0E0EXM0, A0A0E0F1Y8, A0A0E0F1Y9, A0A0E0F1Z1
Mixed, incl. Lipid binding protein BPI/LBP, and Serine incorporator/TMS membrane protein: A0A0E0CSF7, A0A0E0CUI6, A0A0E0DEB6, A0A0E0DXF6, A0A0E0E1A8, A0A0E0ETC9
Mixed, incl. Anther wall tapetum development, and PFTB repeat: A0A0E0BX63, A0A0E0BYS2, A0A0E0C9C6, A0A0E0CC58, A0A0E0CE06, A0A0E0CJF9, A0A0E0CZ73, A0A0E0DHV9, A0A0E0DMY7, A0A0E0E3R7, A0A0E0ENN1, A0A0E0F721
Anther wall tapetum development, and Myb domain: A0A0E0C9C6, A0A0E0CC58, A0A0E0CJF9, A0A0E0CZ73, A0A0E0DHV9, A0A0E0DMY7
Mixed, incl. PapD-like superfamily, and Steroid binding: A0A0E0BXJ5, A0A0E0C8G1, A0A0E0CDI4, A0A0E0CDW3, A0A0E0CKB9, A0A0E0CN79, A0A0E0CNZ5, A0A0E0CP14, A0A0E0CPE1, A0A0E0CQJ0, A0A0E0CRF9, A0A0E0CSG3, A0A0E0CTE9, A0A0E0CTR5, A0A0E0CYP4, A0A0E0D2W3, A0A0E0D322, A0A0E0D5D1, A0A0E0D7U6, A0A0E0D9J7, A0A0E0DEN1, A0A0E0DGN0, A0A0E0DGV7, A0A0E0DKI3, A0A0E0DL32, A0A0E0DP60, A0A0E0DQG9, A0A0E0DQS4, A0A0E0DQX4, A0A0E0E1V1, A0A0E0E7F7, A0A0E0E7P2, A0A0E0EA53, A0A0E0EA99, A0A0E0EBL1, A0A0E0EC57, A0A0E0ED30, A0A0E0EDW1, A0A0E0EHQ4, A0A0E0EI12, A0A0E0EI16, A0A0E0EI27, A0A0E0EK02, A0A0E0EL77, A0A0E0ELH3, A0A0E0EQ69, A0A0E0ETY7, A0A0E0EVL6, A0A0E0EYF9, A0A0E0EZQ5, A0A0E0F0P1, A0A0E0F0R4, A0A0E0F0U9, A0A0E0FBC8
Mixed, incl. Ethylene-responsive protein kinase Le-CTR1, and LEAF RUST 10 DISEASE-RESISTANCE LOCUS RECEPTOR-LIKE PROTEIN KINASE-like 1.1/1.2/1.3/1.4/1.5: A0A0E0BW30, A0A0E0C6V5, A0A0E0DW36, A0A0E0E7E6, A0A0E0F0H6
Mixed, incl. PapD-like superfamily, and Steroid binding: A0A0E0BXJ5, A0A0E0CDI4, A0A0E0CDW3, A0A0E0CKB9, A0A0E0CN79, A0A0E0CNZ5, A0A0E0CP14, A0A0E0CPE1, A0A0E0CQJ0, A0A0E0CRF9, A0A0E0CSG3, A0A0E0CTE9, A0A0E0CTR5, A0A0E0CYP4, A0A0E0D322, A0A0E0D5D1, A0A0E0D7U6, A0A0E0D9J7, A0A0E0DEN1, A0A0E0DGN0, A0A0E0DGV7, A0A0E0DKI3, A0A0E0DL32, A0A0E0DP60, A0A0E0DQS4, A0A0E0DQX4, A0A0E0E1V1, A0A0E0E7F7, A0A0E0EA53, A0A0E0EA99, A0A0E0EBL1, A0A0E0ED30, A0A0E0EHQ4, A0A0E0EI12, A0A0E0EI16, A0A0E0EI27, A0A0E0EK02, A0A0E0EL77, A0A0E0EQ69, A0A0E0ETY7, A0A0E0EVL6, A0A0E0EYF9, A0A0E0EZQ5, A0A0E0F0P1, A0A0E0F0R4, A0A0E0F0U9, A0A0E0FBC8
Endoplasmic reticulum localization, and Steroid binding: A0A0E0CDI4, A0A0E0CDW3, A0A0E0CNZ5, A0A0E0CP14, A0A0E0CPE1, A0A0E0CSG3, A0A0E0CTE9, A0A0E0CYP4, A0A0E0D5D1, A0A0E0D9J7, A0A0E0DEN1, A0A0E0DGN0, A0A0E0DGV7, A0A0E0DP60, A0A0E0DQS4, A0A0E0E1V1, A0A0E0EA99, A0A0E0ED30, A0A0E0EHQ4, A0A0E0EI12, A0A0E0EI16, A0A0E0EI27, A0A0E0EL77, A0A0E0EQ69, A0A0E0EZQ5, A0A0E0F0R4, A0A0E0F0U9, A0A0E0FBC8
Vesicle-associated membrane-protein-associated protein, and Steroid binding: A0A0E0CNZ5, A0A0E0CP14, A0A0E0CSG3, A0A0E0CTE9, A0A0E0CYP4, A0A0E0D5D1, A0A0E0D9J7, A0A0E0DGN0, A0A0E0DGV7, A0A0E0DP60, A0A0E0DQS4, A0A0E0E1V1, A0A0E0EA99, A0A0E0ED30, A0A0E0EHQ4, A0A0E0EI12, A0A0E0EI16, A0A0E0EZQ5, A0A0E0F0R4, A0A0E0F0U9, A0A0E0FBC8
B-cell receptor-associated protein 29/31, and Endoplasmic reticulum localization: A0A0E0CNZ5, A0A0E0CSG3, A0A0E0CTE9, A0A0E0D9J7, A0A0E0DGN0, A0A0E0DGV7, A0A0E0DP60, A0A0E0E1V1, A0A0E0EA99, A0A0E0ED30, A0A0E0EHQ4, A0A0E0F0R4, A0A0E0F0U9
B-cell receptor-associated protein 29/31, and Endoplasmic reticulum localization: A0A0E0CSG3, A0A0E0CTE9, A0A0E0D9J7, A0A0E0DGN0, A0A0E0DP60, A0A0E0E1V1, A0A0E0EA99, A0A0E0ED30
Oxysterol-binding protein, and Vesicle-associated membrane-protein-associated protein: A0A0E0CP14, A0A0E0CYP4, A0A0E0DQS4, A0A0E0EI12, A0A0E0EZQ5, A0A0E0FBC8
Melanin biosynthesis, and Insertion of tail-anchored proteins into the endoplasmic reticulum membrane: A0A0E0BXJ5, A0A0E0CKB9, A0A0E0CN79, A0A0E0CQJ0, A0A0E0CRF9, A0A0E0CTR5, A0A0E0D322, A0A0E0DKI3, A0A0E0DL32, A0A0E0DQX4, A0A0E0E7F7, A0A0E0EA53, A0A0E0EBL1, A0A0E0EK02, A0A0E0ETY7, A0A0E0EVL6, A0A0E0EYF9, A0A0E0F0P1
Insertion of tail-anchored proteins into the endoplasmic reticulum membrane, and Melanin biosynthesis: A0A0E0BXJ5, A0A0E0CQJ0, A0A0E0CRF9, A0A0E0CTR5, A0A0E0DKI3, A0A0E0E7F7, A0A0E0EA53, A0A0E0EBL1, A0A0E0EK02, A0A0E0ETY7, A0A0E0EVL6, A0A0E0EYF9
Insertion of tail-anchored proteins into the endoplasmic reticulum membrane: A0A0E0BXJ5, A0A0E0CRF9, A0A0E0DKI3, A0A0E0EA53, A0A0E0EBL1, A0A0E0ETY7, A0A0E0EVL6
Mixed, incl. Multicellular organismal movement, and Cytosol to endoplasmic reticulum transport: A0A0E0C8G1, A0A0E0D2W3, A0A0E0DQG9, A0A0E0E7P2, A0A0E0EC57, A0A0E0EDW1, A0A0E0ELH3
Mixed, incl. MAP kinase phosphatase activity, and Mitogen-activated protein (MAP) kinase, conserved site: A0A0E0BW48, A0A0E0BZQ5, A0A0E0C1J6, A0A0E0C298, A0A0E0C5Q3, A0A0E0CGG9, A0A0E0CP78, A0A0E0CQS3, A0A0E0D6D5, A0A0E0DAX3, A0A0E0DBG4, A0A0E0DHV6, A0A0E0DKK2, A0A0E0DL52, A0A0E0DM10, A0A0E0DUR6, A0A0E0E004, A0A0E0E658, A0A0E0EB43, A0A0E0EGR6, A0A0E0EPZ2, A0A0E0EQ30, A0A0E0EW16, A0A0E0F3U6, A0A0E0FA16, A0A0E0FD92
EMC complex: A0A0E0CEV0, A0A0E0CZF1, A0A0E0D0W5, A0A0E0E496, A0A0E0E8H3
Amino acid transporter, transmembrane domain, and Metal-nicotianamine transporter YSL-like: A0A0E0BWD3, A0A0E0BZR2, A0A0E0CAH4, A0A0E0CAX3, A0A0E0CAX5, A0A0E0CB25, A0A0E0CB60, A0A0E0CDQ9, A0A0E0CDW4, A0A0E0CGY6, A0A0E0CMB6, A0A0E0CNT8, A0A0E0CP56, A0A0E0CQU7, A0A0E0CTV7, A0A0E0CXD9, A0A0E0CXX1, A0A0E0CY95, A0A0E0D6K9, A0A0E0DEQ3, A0A0E0DEZ3, A0A0E0DF73, A0A0E0DFK3, A0A0E0DGB6, A0A0E0DGC0, A0A0E0DGD0, A0A0E0DH41, A0A0E0DI73, A0A0E0DID3, A0A0E0DJH0, A0A0E0DK37, A0A0E0DNM2, A0A0E0DNW7, A0A0E0DRK8, A0A0E0DS80, A0A0E0DZD6, A0A0E0DZH6, A0A0E0E1M3, A0A0E0E3Y6, A0A0E0E450, A0A0E0EJT0, A0A0E0EVU8, A0A0E0F2X8, A0A0E0F385, A0A0E0F664, A0A0E0FA93, A0A0E0FA94, A0A0E0FAG0, A0A0E0FAG2, A0A0E0FAT5, A0A0E0FAT9, A0A0E0FBP3, A0A0E0FCA4, A0A0E0FCD0
Amino acid transporter, transmembrane domain, and Metal-nicotianamine transporter YSL-like: A0A0E0BZR2, A0A0E0CAH4, A0A0E0CAX3, A0A0E0CAX5, A0A0E0CB25, A0A0E0CB60, A0A0E0CDQ9, A0A0E0CDW4, A0A0E0CGY6, A0A0E0CMB6, A0A0E0CNT8, A0A0E0CQU7, A0A0E0CTV7, A0A0E0CXX1, A0A0E0CY95, A0A0E0D6K9, A0A0E0DEQ3, A0A0E0DEZ3, A0A0E0DF73, A0A0E0DFK3, A0A0E0DGB6, A0A0E0DGC0, A0A0E0DGD0, A0A0E0DH41, A0A0E0DI73, A0A0E0DJH0, A0A0E0DK37, A0A0E0DNM2, A0A0E0DNW7, A0A0E0DRK8, A0A0E0DS80, A0A0E0DZD6, A0A0E0DZH6, A0A0E0E1M3, A0A0E0E3Y6, A0A0E0EJT0, A0A0E0EVU8, A0A0E0F2X8, A0A0E0F385, A0A0E0F664, A0A0E0FA93, A0A0E0FA94, A0A0E0FAG2, A0A0E0FAT5, A0A0E0FAT9, A0A0E0FBP3, A0A0E0FCA4, A0A0E0FCD0
Amino acid transporter, transmembrane domain, and Metal-nicotianamine transporter YSL-like: A0A0E0BZR2, A0A0E0CAH4, A0A0E0CB60, A0A0E0CDQ9, A0A0E0CDW4, A0A0E0CGY6, A0A0E0CMB6, A0A0E0CNT8, A0A0E0CQU7, A0A0E0CXX1, A0A0E0CY95, A0A0E0D6K9, A0A0E0DEZ3, A0A0E0DFK3, A0A0E0DGC0, A0A0E0DGD0, A0A0E0DH41, A0A0E0DJH0, A0A0E0DK37, A0A0E0DNM2, A0A0E0DNW7, A0A0E0DRK8, A0A0E0DS80, A0A0E0DZD6, A0A0E0DZH6, A0A0E0E1M3, A0A0E0E3Y6, A0A0E0EJT0, A0A0E0EVU8, A0A0E0F2X8, A0A0E0F385, A0A0E0F664, A0A0E0FA93, A0A0E0FA94, A0A0E0FAT5, A0A0E0FAT9, A0A0E0FBP3, A0A0E0FCA4, A0A0E0FCD0
Amino acid transporter, transmembrane domain, and Metal-nicotianamine transporter YSL-like: A0A0E0BZR2, A0A0E0CAH4, A0A0E0CDQ9, A0A0E0CDW4, A0A0E0CMB6, A0A0E0CQU7, A0A0E0CXX1, A0A0E0CY95, A0A0E0D6K9, A0A0E0DEZ3, A0A0E0DFK3, A0A0E0DH41, A0A0E0DK37, A0A0E0DNM2, A0A0E0DS80, A0A0E0DZD6, A0A0E0DZH6, A0A0E0E1M3, A0A0E0E3Y6, A0A0E0EJT0, A0A0E0EVU8, A0A0E0F2X8, A0A0E0F385, A0A0E0F664, A0A0E0FA93, A0A0E0FAT5, A0A0E0FAT9, A0A0E0FCD0
Amino acid transporter, transmembrane domain, and Leaf shaping: A0A0E0CAH4, A0A0E0CMB6, A0A0E0CXX1, A0A0E0CY95, A0A0E0D6K9, A0A0E0DEZ3, A0A0E0DH41, A0A0E0DNM2, A0A0E0DS80, A0A0E0DZD6, A0A0E0DZH6, A0A0E0E1M3, A0A0E0E3Y6, A0A0E0EVU8, A0A0E0F2X8, A0A0E0F664, A0A0E0FAT5, A0A0E0FAT9
Mixed, incl. Monosaccharide transmembrane transporter activity, and Citrate transport: A0A0E0CMB6, A0A0E0CY95, A0A0E0D6K9, A0A0E0DEZ3, A0A0E0DNM2, A0A0E0DZD6, A0A0E0E1M3, A0A0E0E3Y6, A0A0E0F664, A0A0E0FAT5
Mixed, incl. MAP kinase phosphatase activity, and Mitogen-activated protein (MAP) kinase, conserved site: A0A0E0BW48, A0A0E0BZQ5, A0A0E0C1J6, A0A0E0C298, A0A0E0C5Q3, A0A0E0CP78, A0A0E0CQS3, A0A0E0D6D5, A0A0E0DAX3, A0A0E0DBG4, A0A0E0DHV6, A0A0E0DKK2, A0A0E0DL52, A0A0E0DM10, A0A0E0DUR6, A0A0E0E004, A0A0E0E658, A0A0E0EGR6, A0A0E0EPZ2, A0A0E0EQ30, A0A0E0FA16
Mixed, incl. Citrate transport, and Acidic amino acid transport: A0A0E0CY95, A0A0E0D6K9, A0A0E0DEZ3, A0A0E0F664, A0A0E0FAT5
Mixed, incl. MAP kinase phosphatase activity, and Mitogen-activated protein (MAP) kinase, conserved site: A0A0E0BW48, A0A0E0C1J6, A0A0E0C298, A0A0E0C5Q3, A0A0E0CQS3, A0A0E0DAX3, A0A0E0DHV6, A0A0E0DL52, A0A0E0DM10, A0A0E0DUR6, A0A0E0E004, A0A0E0E658, A0A0E0EGR6, A0A0E0FA16
Transmembrane amino acid transporter protein: A0A0E0CAH4, A0A0E0CXX1, A0A0E0DS80, A0A0E0EVU8, A0A0E0F2X8
Mixed, incl. Ureide permease, and Metal-nicotianamine transporter YSL-like: A0A0E0BZR2, A0A0E0CQU7, A0A0E0DK37, A0A0E0F385, A0A0E0FA93, A0A0E0FCD0
MAP kinase phosphatase activity, and Mitogen-activated protein (MAP) kinase, conserved site: A0A0E0C298, A0A0E0CQS3, A0A0E0DL52, A0A0E0DUR6, A0A0E0E658, A0A0E0FA16
Metal-nicotianamine transporter YSL-like, and Putative cyclase: A0A0E0CB60, A0A0E0CGY6, A0A0E0CNT8, A0A0E0DGC0, A0A0E0DGD0, A0A0E0FA94
Mixed, incl. Dipeptide transport, and L-lysine transport: A0A0E0CAX3, A0A0E0CAX5, A0A0E0CB25, A0A0E0CTV7, A0A0E0DF73, A0A0E0DGB6
Mostly uncharacterized, incl. Regulator of chromosome condensation (RCC1) repeat, and QUIRKY-like, third C2 domain: A0A0E0C1Z2, A0A0E0C4S5, A0A0E0C7I0, A0A0E0CD15, A0A0E0CDC0, A0A0E0CIE4, A0A0E0CK15, A0A0E0CK36, A0A0E0CL34, A0A0E0CN92, A0A0E0CRI0, A0A0E0CRS2, A0A0E0CT22, A0A0E0CTC3, A0A0E0CUJ5, A0A0E0CV79, A0A0E0CVR2, A0A0E0CVR6, A0A0E0CXZ8, A0A0E0CY22, A0A0E0D0B3, A0A0E0D421, A0A0E0D9B1, A0A0E0DIH4, A0A0E0DKL2, A0A0E0DKM0, A0A0E0DKN0, A0A0E0DKX0, A0A0E0DQY5, A0A0E0DRR4, A0A0E0DSL1, A0A0E0DTH1, A0A0E0DWP4, A0A0E0DWU4, A0A0E0DXH1, A0A0E0E1K1, A0A0E0E3T0, A0A0E0E3W2, A0A0E0E622, A0A0E0E7K6, A0A0E0E7S6, A0A0E0EAF7, A0A0E0EFJ2, A0A0E0EFU8, A0A0E0EMQ7, A0A0E0EQB9, A0A0E0EQE2, A0A0E0ERI7, A0A0E0ESP4, A0A0E0ESS3, A0A0E0EUJ0, A0A0E0F3C9, A0A0E0F3E2, A0A0E0F714, A0A0E0FAS9, A0A0E0FBB8, A0A0E0FCS0
Mostly uncharacterized, incl. Regulator of chromosome condensation (RCC1) repeat, and QUIRKY-like, third C2 domain: A0A0E0C1Z2, A0A0E0C4S5, A0A0E0C7I0, A0A0E0CDC0, A0A0E0CK15, A0A0E0CK36, A0A0E0CN92, A0A0E0CRI0, A0A0E0CRS2, A0A0E0CT22, A0A0E0CTC3, A0A0E0CUJ5, A0A0E0CV79, A0A0E0CVR2, A0A0E0CVR6, A0A0E0CXZ8, A0A0E0CY22, A0A0E0D0B3, A0A0E0D421, A0A0E0D9B1, A0A0E0DIH4, A0A0E0DKL2, A0A0E0DKM0, A0A0E0DKN0, A0A0E0DKX0, A0A0E0DQY5, A0A0E0DRR4, A0A0E0DTH1, A0A0E0DWP4, A0A0E0DWU4, A0A0E0DXH1, A0A0E0E1K1, A0A0E0E3T0, A0A0E0E3W2, A0A0E0E622, A0A0E0E7K6, A0A0E0E7S6, A0A0E0EAF7, A0A0E0EFJ2, A0A0E0EFU8, A0A0E0EMQ7, A0A0E0EQE2, A0A0E0ESP4, A0A0E0ESS3, A0A0E0EUJ0, A0A0E0F3E2, A0A0E0F714, A0A0E0FAS9, A0A0E0FBB8, A0A0E0FCS0
Mixed, incl. Regulator of chromosome condensation (RCC1) repeat, and QUIRKY-like, third C2 domain: A0A0E0CDC0, A0A0E0CK15, A0A0E0CRI0, A0A0E0CRS2, A0A0E0CT22, A0A0E0CUJ5, A0A0E0CVR2, A0A0E0CVR6, A0A0E0CXZ8, A0A0E0D421, A0A0E0DIH4, A0A0E0DKL2, A0A0E0DKM0, A0A0E0DKX0, A0A0E0DQY5, A0A0E0DRR4, A0A0E0DWP4, A0A0E0DWU4, A0A0E0DXH1, A0A0E0E1K1, A0A0E0E3W2, A0A0E0E622, A0A0E0E7K6, A0A0E0E7S6, A0A0E0EFJ2, A0A0E0EFU8, A0A0E0EQE2, A0A0E0EUJ0, A0A0E0F714, A0A0E0FAS9, A0A0E0FBB8, A0A0E0FCS0
Mixed, incl. Transcription factor BRX N-terminal domain, and QUIRKY-like, third C2 domain: A0A0E0CDC0, A0A0E0CK15, A0A0E0CRI0, A0A0E0CRS2, A0A0E0CT22, A0A0E0CVR2, A0A0E0DIH4, A0A0E0DKM0, A0A0E0DKX0, A0A0E0DQY5, A0A0E0DRR4, A0A0E0DWP4, A0A0E0DXH1, A0A0E0E3W2, A0A0E0E622, A0A0E0E7S6, A0A0E0EFJ2, A0A0E0F714, A0A0E0FAS9, A0A0E0FCS0
